Pathway: Novobiocin biosynthesis - Nitrososphaera viennensis
KEGG pathway nvn00401
Organism: Nitrososphaera viennensis (Prokaryotes > Archaea > Nitrososphaerota > Nitrososphaera)
Derived from the reference map by orthology, which does not show that the pathway is active here.
Class: Metabolism > Biosynthesis of other secondary metabolites

Reactions:
- L-Tyrosine <=> 3-(4-Hydroxyphenyl)pyruvate. L-Tyrosine + 2-Oxoglutarate <=> 3-(4-Hydroxyphenyl)pyruvate + L-Glutamate (R00734, EC 2.6.1.1, 2.6.1.9). Catalysed by aspartate aminotransferase: aspC (NVIE_005740); histidinol-phosphate aminotransferase: hisC (NVIE_023560).
- Prephenate => 3-(4-Hydroxyphenyl)pyruvate. Prephenate + NAD+ <=> 3-(4-Hydroxyphenyl)pyruvate + CO2 + NADH + H+ (R01728, EC 1.3.1.12). Catalysed by prephenate dehydrogenase: NVIE_0582.
